Organism: Paracoccus seriniphilus. Proteins placed by automatic annotation (unreviewed entries).

Sub-pathway: GMP from XMP (L-Gln route)
Step 1 of 1: GMP synthase (glutamine-hydrolyzing) (EC 6.3.5.2). Genes: guaA (SAMN05444959_103308, A0A239PRA6)
  XMP + L-glutamine + ATP + H2O = GMP + L-glutamate + AMP + diphosphate + 2 H(+) [RHEA:11680]

Pathway: GMP biosynthesis (purine metabolism) in Paracoccus seriniphilus.
